Pathway: Pyruvate metabolism - Shewanella polaris
KEGG pathway spol00620
Organism: Shewanella polaris (Prokaryotes > Bacteria > other Gammaproteobacteria > Shewanella)
The steps and any description are KEGG's general ones. This genome's genes are matched to them by orthology.
Class: Metabolism > Carbohydrate metabolism

[Pyruvate oxidation, pyruvate => acetyl-CoA (module M00307, complete in this genome)]
Step 1: Pyruvate + Thiamin diphosphate => 2-(alpha-Hydroxyethyl)thiamine diphosphate. Pyruvate + Thiamin diphosphate <=> 2-(alpha-Hydroxyethyl)thiamine diphosphate + CO2 (R00014, EC 1.2.4.1). Catalysed by pyruvate dehydrogenase E1 component: aceE (FH971_18945).
Step 2: 2-(alpha-Hydroxyethyl)thiamine diphosphate + Enzyme N6-(lipoyl)lysine <=> [Dihydrolipoyllysine-residue acetyltransferase] S-acetyldihydrolipoyllysine + Thiamin diphosphate (R03270, EC 1.2.4.1). Catalysed by pyruvate dehydrogenase E1 component: aceE.
Step 3: [Dihydrolipoyllysine-residue acetyltransferase] S-acetyldihydrolipoyllysine <=> Acetyl-CoA + Enzyme N6-(dihydrolipoyl)lysine. Acetyl-CoA + Enzyme N6-(dihydrolipoyl)lysine <=> CoA + [Dihydrolipoyllysine-residue acetyltransferase] S-acetyldihydrolipoyllysine (R02569, EC 2.3.1.12). Catalysed by pyruvate dehydrogenase E2 component (dihydrolipoyllysine-residue acetyltransferase): aceF (FH971_18940).
  Alternative to steps 1-3: Pyruvate => Acetyl-CoA. Pyruvate + CoA + NAD+ <=> Acetyl-CoA + CO2 + NADH + H+ (R00209, EC 1.2.1.104). Catalysed by pyruvate dehydrogenase E1 component: aceE; dihydrolipoyl dehydrogenase: lpdA (FH971_18935); pyruvate dehydrogenase E2 component (dihydrolipoyllysine-residue acetyltransferase): aceF.
Step 4: Enzyme N6-(dihydrolipoyl)lysine <=> Enzyme N6-(lipoyl)lysine. Enzyme N6-(dihydrolipoyl)lysine + NAD+ <=> Enzyme N6-(lipoyl)lysine + NADH + H+ (R07618, EC 1.8.1.4). Catalysed by dihydrolipoyl dehydrogenase: lpdA.

[Phosphate acetyltransferase-acetate kinase pathway, acetyl-CoA => acetate (module M00579, complete in this genome)]
Step 1: Acetyl-CoA <=> Acetyl phosphate. Acetyl-CoA + Orthophosphate <=> CoA + Acetyl phosphate (R00230, EC 2.3.1.8). Catalysed by phosphate acetyltransferase: FH971_07385.
Step 2: Acetyl phosphate <=> Acetate. ATP + Acetate <=> ADP + Acetyl phosphate (R00315, EC 2.7.2.1). Catalysed by acetate kinase: FH971_07390.

[CAM (Crassulacean acid metabolism), dark (module M00168, complete in this genome)]
Step 1: Phosphoenolpyruvate + CO2 => Oxaloacetate. Orthophosphate + Oxaloacetate <=> H2O + Phosphoenolpyruvate + CO2 (R00345, EC 4.1.1.31). Catalysed by phosphoenolpyruvate carboxylase: FH971_00820.
Step 2: Oxaloacetate <=> (S)-Malate. (S)-Malate + NAD+ <=> Oxaloacetate + NADH + H+ (R00342, EC 1.1.1.37). Catalysed by malate dehydrogenase: mdh (FH971_03475).

[Further reactions]
  (S)-Malate <=> Pyruvate + CO2. (S)-Malate + NADP+ <=> Pyruvate + CO2 + NADPH + H+ (R00216, EC 1.1.1.40). Catalysed by malate dehydrogenase (oxaloacetate-decarboxylating)(NADP+): FH971_18855.
  Pyruvate <=> Phosphoenolpyruvate. ATP + Pyruvate + H2O <=> AMP + Phosphoenolpyruvate + Orthophosphate (R00199, EC 2.7.9.2). Catalysed by pyruvate, water dikinase: ppsA (FH971_11485).
  Phosphoenolpyruvate => Pyruvate. ATP + Pyruvate <=> ADP + Phosphoenolpyruvate (R00200, EC 2.7.1.40). Catalysed by pyruvate kinase: pyk (FH971_10515).
  Acetyl-CoA + Formate <=> Pyruvate. Acetyl-CoA + Formate <=> CoA + Pyruvate (R00212, EC 2.3.1.54). Catalysed by formate C-acetyltransferase: pflB (FH971_07405).
  Acetate <=> Acetyl adenylate. ATP + Acetate <=> Diphosphate + Acetyl adenylate (R00316, EC 6.2.1.1). Catalysed by acetyl-CoA synthetase: acs (FH971_12200).
  Acetyl adenylate <=> Acetyl-CoA. Acetyl adenylate + CoA <=> AMP + Acetyl-CoA (R00236, EC 6.2.1.1). Catalysed by acetyl-CoA synthetase: acs.
  Acetyl-CoA => Acetoacetyl-CoA. 2 Acetyl-CoA <=> CoA + Acetoacetyl-CoA (R00238, EC 2.3.1.9). Catalysed by acetyl-CoA C-acetyltransferase: FH971_09650, FH971_12980.
  Acetyl-CoA => (S)-Malate. (S)-Malate + CoA <=> Acetyl-CoA + H2O + Glyoxylate (R00472, EC 2.3.3.9). Catalysed by malate synthase: FH971_03650, FH971_14520.
  (S)-Malate <=> Pyruvate. (S)-Malate + NAD+ <=> Pyruvate + CO2 + NADH + H+ (R00214, EC 1.1.1.38). Catalysed by malate dehydrogenase (oxaloacetate-decarboxylating): FH971_15840.
  Acetyl-CoA => alpha-Isopropylmalate. alpha-Isopropylmalate + CoA <=> Acetyl-CoA + 3-Methyl-2-oxobutanoic acid + H2O (R01213, EC 2.3.3.13). Catalysed by 2-isopropylmalate synthase: leuA (FH971_00545).
  (R)-Lactate => Pyruvate. (R)-Lactate + Acceptor <=> Pyruvate + Reduced acceptor (R00297, EC 1.1.99.6). Catalysed by D-lactate dehydrogenase: FH971_05865.
  (R)-Lactate <=> Pyruvate. (R)-Lactate + NAD+ <=> Pyruvate + NADH + H+ (R00704, EC 1.1.1.28). Catalysed by D-lactate dehydrogenase: FH971_02485.
  Oxaloacetate <=> Phosphoenolpyruvate. ATP + Oxaloacetate <=> ADP + Phosphoenolpyruvate + CO2 (R00341, EC 4.1.1.49). Catalysed by phosphoenolpyruvate carboxykinase (ATP): FH971_19170.
  Phosphoenolpyruvate => Pyruvate. Nucleoside triphosphate + Pyruvate <=> NDP + Phosphoenolpyruvate (R02320, EC 2.7.1.40). Catalysed by pyruvate kinase: pyk.
  Oxaloacetate => Pyruvate. Oxaloacetate + 2 Sodium cation <=> Pyruvate + CO2 + 2 Sodium cation (R12212, EC 7.2.4.2). Catalysed by oxaloacetate decarboxylase (Na+ extruding) subunit alpha: oadA (FH971_14720); oxaloacetate decarboxylase (Na+ extruding) subunit gamma: FH971_14725; carboxybiotin decarboxylase: FH971_14715.
  (S)-Malate <=> Fumarate. (S)-Malate <=> Fumarate + H2O (R01082, EC 4.2.1.2). Catalysed by fumarate hydratase, class I: FH971_09160; fumarate hydratase, class II: aspA (FH971_01025).
  Fumarate => Succinate. Quinone + Succinate <=> Hydroquinone + Fumarate (R02164, EC 1.3.5.1). Catalysed by succinate dehydrogenase flavoprotein subunit: FH971_02195; succinate dehydrogenase iron-sulfur subunit: FH971_02200; succinate dehydrogenase subunit C: FH971_02190.
  Fumarate => Succinate. Succinate + 2 Ferricytochrome c <=> Fumarate + 2 Ferrocytochrome c (R13137, EC 1.3.2.4). Catalysed by fumarate reductase (cytochrome): FH971_18500.
  Acetaldehyde <=> Acetyl-CoA. Acetaldehyde + CoA + NAD+ <=> Acetyl-CoA + NADH + H+ (R00228, EC 1.2.1.10). Catalysed by acetaldehyde dehydrogenase / alcohol dehydrogenase: adhE (FH971_10475).
  Ethanol <=> Acetaldehyde. Ethanol + NAD+ <=> Acetaldehyde + NADH + H+ (R00754, EC 1.1.1.1). Catalysed by S-(hydroxymethyl)glutathione dehydrogenase / alcohol dehydrogenase: FH971_20315; acetaldehyde dehydrogenase / alcohol dehydrogenase: adhE; alcohol dehydrogenase: yiaY (FH971_05845).
  (R)-S-Lactoylglutathione => (R)-Lactate. (R)-S-Lactoylglutathione + H2O <=> Glutathione + (R)-Lactate (R01736, EC 3.1.2.6). Catalysed by hydroxyacylglutathione hydrolase: gloB (FH971_11105), FH971_12560.
  (R)-S-Lactoylglutathione <=> Methylglyoxal. (R)-S-Lactoylglutathione <=> Glutathione + Methylglyoxal (R02530, EC 4.4.1.5). Catalysed by lactoylglutathione lyase: gloA (FH971_10960).

[Compounds on the reference map, across all species]
Pyruvate; Acetyl-CoA; Acetate; Oxaloacetate; Succinate; Formate; Thiamin diphosphate; Phosphoenolpyruvate; Malonyl-CoA; Acetaldehyde; Fumarate; (S)-Malate; (S)-Lactate; Acetyl phosphate; (R)-Lactate; Acetoacetyl-CoA; (S)-Lactaldehyde; Ethanol; Methylglyoxal; (R)-Lactaldehyde; (R)-2-Hydroxybutane-1,2,4-tricarboxylate; (R)-2-Ethylmalate; alpha-Isopropylmalate; Acetylenedicarboxylate; (R)-S-Lactoylglutathione; 2-Hydroxyethylenedicarboxylate; 2-(alpha-Hydroxyethyl)thiamine diphosphate; Acetyl adenylate; 2-Propylmalate; Enzyme N6-(lipoyl)lysine; Enzyme N6-(dihydrolipoyl)lysine; [Dihydrolipoyllysine-residue acetyltransferase] S-acetyldihydrolipoyllysine

[Modules complete in this genome]
  Phosphate acetyltransferase-acetate kinase pathway, acetyl-CoA => acetate (M00579)
  CAM (Crassulacean acid metabolism), dark (M00168)
  Pyruvate oxidation, pyruvate => acetyl-CoA (M00307)

[Related pathways]
  Glycolysis / Gluconeogenesis; Citrate cycle (TCA cycle); Fatty acid biosynthesis; Alanine, aspartate and glutamate metabolism; Glycine, serine and threonine metabolism; Valine, leucine and isoleucine biosynthesis; Lysine biosynthesis; Glyoxylate and dicarboxylate metabolism; Propanoate metabolism; Butanoate metabolism; Nicotinate and nicotinamide metabolism
